One subsystem of EMBL GEMs Thermicanus aegyptius DSM 12793, a genome-scale metabolic model of Thermicanus aegyptius DSM 12793: 24 reactions and 21 genes.
The model file names no subsystems; reactions are grouped by the subsystem or pathway that their identifiers have in BiGG, VMH, KEGG or MetaCyc, so a group may be only a fragment of its pathway.

1. Acetylornithine deacetylase, EC 3.5.1.14, 3.5.1.16
   N2-Acetyl-L-ornithine + H2O -> Acetate + L Ornithine  (cytosol)

2. N6 acetyl LL 2 6 diaminoheptanedioate amidohydrolase
   H2O + N6 Acetyl LL 2 6 diaminopimelate <-> LL-2,6-Diaminoheptanedioate + Acetate  (cytosol)
   Genes: WP_039944237.1

3. Ornithine carbamoyltransferase, EC 2.1.3.3
   Carbamoyl phosphate + L Ornithine <-> L-Citrulline + H+ + Phosphate  (cytosol)
   Genes: WP_039945026.1

4. Ornithine transaminase, EC 2.6.1.13
   2-Oxoglutarate + L Ornithine -> L-Glutamate + L-Glutamate 5-semialdehyde  (cytosol)
   Genes: WP_052329869.1

5. Acetyl L L diaminopimelate aminotransferase
   L-Glutamate + N Acetyl L 2 amino 6 oxopimelate -> 2-Oxoglutarate + N6 Acetyl LL 2 6 diaminopimelate  (cytosol)
   Genes: WP_005583018.1

6. Histidinol phosphate transaminase, EC 2.6.1.9
   L-Glutamate + 3-(Imidazol-4-yl)-2-oxopropyl phosphate -> 2-Oxoglutarate + H+ + L-Histidinol phosphate  (cytosol)
   Genes: WP_028986697.1 or WP_028988204.1

7. Ornithine transacetylase, EC 2.3.1.35
   N2-Acetyl-L-ornithine + L-Glutamate <-> N-Acetyl-L-glutamate + L Ornithine  (cytosol)
   Genes: WP_084213509.1

8. Tetrahydrodipicolinate acetyltransferase, EC 2.3.1.-, 2.3.1.89
   Acetyl-CoA + H2O + 2,3,4,5-Tetrahydrodipicolinate -> CoA + N Acetyl L 2 amino 6 oxopimelate  (cytosol)
   Genes: WP_005586324.1

9. Arginase, EC 3.5.3.1
   L-Arginine + H2O -> Urea + L Ornithine  (cytosol)
   Genes: WP_005584256.1

10. D alanyl aminopeptidase, EC 3.4.13.22
   D-Alanyl-D-alanine + H2O -> 2 D-Alanine  (extracellular space)
   Genes: WP_005586680.1

11. Dihydroxy acid dehydratase  2 3 dihydroxy 3 methylpentanoate
   (R)-2,3-Dihydroxy-3-methylpentanoate -> H2O + R 2 Oxo 3 methylpentanoate  (cytosol)
   Genes: WP_028987184.1

12. Isoleucine dehydrogenase, EC 1.4.1.20, 1.4.1.9
   H2O + L-Isoleucine + NAD+ <-> H+ + NADH + Ammonium + R 2 Oxo 3 methylpentanoate  (cytosol)
   Genes: WP_028987039.1

13. 2 3 diketo 5 methylthiopentyl 1 phosphate enolase, EC 3.1.3.77, 5.3.2.5
   2,3-diketo-5-methylthio-1-phosphopentane <-> H+ + 2 hydroxy 3 keto 5 methylthiopentenyl 1 phosphate  (cytosol)
   Genes: WP_028988149.1

14. 2 hydroxy 3 keto 5 methylthiopentenyl 1 phosphate phophatase
   H2O + 2 hydroxy 3 keto 5 methylthiopentenyl 1 phosphate -> H+ + Phosphate + 1 2 dihydroxy 3 keto 5 methylthiopentene  (cytosol)
   Genes: WP_005585481.1

15. 3 hydroxyisobutyrate dehydrogenase
   NAD+ + 3-Hydroxy-2-methylpropanoate -> H+ + NADH + 2R 2 Methyl 3 oxopropanoate  (cytosol)
   Genes: WP_028987833.1

16. Imidazole glycerol 3 phosphate synthase, EC 2.4.2.-, 4.1.3.-, 4.3.2.
   L-Glutamine + 5-[(5-phospho-1-deoxyribulos-1-ylamino)methylideneamino]-1-(5-phosphoribosyl)imidazole-4-carboxamide -> 5-Amino-1-(5-Phospho-D-ribosyl)imidazole-4-carboxamide + D-erythro-1-(Imidazol-4-yl)glycerol 3-phosphate + L-Glutamate + 2 H+  (cytosol)
   Genes: WP_028988202.1

17. Imidazolonepropionase, EC 3.5.2, 3.5.2.7
   H2O + 4-Imidazolone-5-propanoate -> N-Formimidoyl-L-glutamate  (cytosol)

18. Methylmalonate semialdehyde dehydrogenase  acylating
   CoA + NAD+ + S Methylmalonate semialdehyde -> CO2 + NADH + Propanoyl-CoA  (cytosol)
   Genes: WP_028987030.1

19. Phosphoribosyl AMP cyclohydrolase, EC 3.5.4.19
   H+ + H2O + 1-(5-Phosphoribosyl)-AMP -> 1-(5-Phosphoribosyl)-5-[(5-phosphoribosylamino)methylideneamino]imidazole-4-carboxamide  (cytosol)
   Genes: WP_028988201.1

20. 5 deoxyribos 5 ylhomocysteinase, EC 4.4.1.21
   H2O + S-Ribosyl-L-homocysteine -> L-Homocysteine + D-Ribose  (cytosol)

21. Tryptophanase  L cysteine, EC 4.4.1.1, 4.4.1.28, 4.4.1.8
   L-Cysteine + H2O -> H+ + Hydrogen sulfide + Ammonium + Pyruvate  (cytosol)
   Genes: WP_028987078.1

22. 2 keto 4 methylthiobutyrate transamination
   L-Aspartate + 2-keto-4-methylthiobutyrate -> L-Methionine + Oxaloacetate  (cytosol)
   Genes: WP_028987839.1

23. L methionine S oxide reductase  H2O2
   Hydrogen peroxide + L-Methionine -> H2O + L Methionine S oxide  (cytosol)
   Genes: WP_039944151.1

24. L methionine S oxide reductase  trdrd, EC 1.8.4.13, 1.8.4.14
   Reduced thioredoxin + L Methionine S oxide -> H2O + L-Methionine + Oxidized thioredoxin  (cytosol)
   Genes: WP_039944151.1

Subsystem: Amino acids and related molecules